UDP-alpha-D-glucuronate biosynthesis in Streptomyces qinzhouensis

Class: Nucleotide-sugar biosynthesis. Proteins placed by automatic annotation (unreviewed entries).

Sub-pathway: UDP-alpha-D-glucuronate from UDP-alpha-D-glucose
Step 1 of 1: UDP-glucose 6-dehydrogenase (EC 1.1.1.22). Genes: FQU76_11515 (A0A5B8IEQ6), FQU76_28890 (A0A5B8JJ09)
  UDP-alpha-D-glucose + 2 NAD(+) + H2O = UDP-alpha-D-glucuronate + 2 NADH + 3 H(+) [RHEA:23596]
